Tryptophan metabolism - Vicugna pacos (alpaca)
KEGG pathway vpc00380
Organism: Vicugna pacos (alpaca) (Eukaryotes > Animals > Mammals > Artiodactyla)
The steps and any description are KEGG's general ones. This genome's genes are matched to them by orthology.
Class: Metabolism > Amino acid metabolism

## Tryptophan metabolism, tryptophan => kynurenine => 2-aminomuconate (module M00038, complete in this genome)
Step 1: L-Tryptophan => L-Formylkynurenine. L-Tryptophan + Oxygen <=> L-Formylkynurenine (R00678, EC 1.13.11.11, 1.13.11.52). Catalysed by tryptophan 2,3-dioxygenase: TDO2 (102541254); indoleamine 2,3-dioxygenase: IDO2 (102544039), IDO1 (102544305).
Step 2: L-Formylkynurenine => L-Kynurenine. L-Formylkynurenine + H2O <=> Formate + L-Kynurenine (R01959, EC 3.5.1.9). Catalysed by arylformamidase: AFMID (102543433).
Step 3: L-Kynurenine => 3-Hydroxy-L-kynurenine. L-Kynurenine + Oxygen + NADPH + H+ <=> 3-Hydroxy-L-kynurenine + NADP+ + H2O (R01960, EC 1.14.13.9). Catalysed by kynurenine 3-monooxygenase: KMO (102540673).
Step 4: 3-Hydroxy-L-kynurenine => 3-Hydroxyanthranilate. 3-Hydroxy-L-kynurenine + H2O <=> 3-Hydroxyanthranilate + L-Alanine (R02668, EC 3.7.1.3). Catalysed by kynureninase: KYNU (102544976).
Step 5: 3-Hydroxyanthranilate => 2-Amino-3-carboxymuconate semialdehyde. 3-Hydroxyanthranilate + Oxygen <=> 2-Amino-3-carboxymuconate semialdehyde (R02665, EC 1.13.11.6). Catalysed by 3-hydroxyanthranilate 3,4-dioxygenase: HAAO (102537916).
Step 6: 2-Amino-3-carboxymuconate semialdehyde => 2-Aminomuconate semialdehyde. 2-Amino-3-carboxymuconate semialdehyde <=> 2-Aminomuconate semialdehyde + CO2 (R04323, EC 4.1.1.45). Catalysed by aminocarboxymuconate-semialdehyde decarboxylase: ACMSD (102538525).
Step 7: 2-Aminomuconate semialdehyde => 2-Aminomuconate. 2-Aminomuconate semialdehyde + NAD+ + H2O <=> 2-Aminomuconate + H+ + NADH (R03889, EC 1.2.1.32). Catalysed by aminomuconate-semialdehyde dehydrogenase: ALDH8A1 (102542179).

## Melatonin biosynthesis, animals, tryptophan => serotonin => melatonin (module M00037, complete in this genome)
Step 1: L-Tryptophan => 5-Hydroxy-L-tryptophan. Tetrahydrobiopterin + L-Tryptophan + Oxygen <=> 5-Hydroxy-L-tryptophan + Dihydrobiopterin + H2O (R01814, EC 1.14.16.4). Catalysed by tryptophan 5-monooxygenase: TPH1 (102533847), TPH2 (102534379).
Step 2: 5-Hydroxy-L-tryptophan => Serotonin. 5-Hydroxy-L-tryptophan <=> Serotonin + CO2 (R02701, EC 4.1.1.28). Catalysed by aromatic-L-amino-acid/L-tryptophan decarboxylase: DDC (102538646).
Step 3: Serotonin => N-Acetylserotonin. Acetyl-CoA + Serotonin <=> CoA + N-Acetylserotonin (R02911, EC 2.3.1.87). Catalysed by arylalkylamine N-acetyltransferase: AANAT (102540360).
Step 4: N-Acetylserotonin => Melatonin. S-Adenosyl-L-methionine + N-Acetylserotonin <=> S-Adenosyl-L-homocysteine + Melatonin (R03130, EC 2.1.1.4). Catalysed by acetylserotonin O-methyltransferase: ASMT (102538364).

## Further reactions
* L-Tryptophan => Tryptamine. L-Tryptophan <=> Tryptamine + CO2 (R00685, EC 4.1.1.105, 4.1.1.28). Catalysed by aromatic-L-amino-acid/L-tryptophan decarboxylase: DDC.
* 3-Hydroxyanthranilate => Cinnavalininate. 2 3-Hydroxyanthranilate + 4 Oxygen <=> Cinnavalininate + 2 Superoxide + 2 Hydrogen peroxide + 2 H+ (R02670, EC 1.11.1.6). Catalysed by catalase: CAT (102545088).
* Indole-3-acetaldehyde => Indole-3-acetate. Indole-3-acetaldehyde + NAD+ + H2O <=> Indole-3-acetate + NADH + H+ (R02678, EC 1.2.1.3). Catalysed by aldehyde dehydrogenase (NAD+): ALDH2 (102532023), ALDH3A2 (102542020), ALDH1B1 (107033490); aldehyde dehydrogenase family 9 member A1: ALDH9A1 (102541141); aldehyde dehydrogenase family 7 member A1: ALDH7A1 (102531076).
* L-Tryptophan => Indolepyruvate. L-Tryptophan + H2O + Oxygen <=> Indolepyruvate + Ammonia + Hydrogen peroxide (R00677, EC 1.4.3.2). Catalysed by L-amino-acid oxidase: IL4I1 (102525051), 102531830, 116279810.
* L-Formylkynurenine => Formylanthranilate. L-Formylkynurenine + H2O <=> Formylanthranilate + L-Alanine (R03936, EC 3.7.1.3). Catalysed by kynureninase: KYNU.
* Formylanthranilate => Anthranilate. Formylanthranilate + H2O <=> Formate + Anthranilate (R00988, EC 3.5.1.9). Catalysed by arylformamidase: AFMID.
* L-Kynurenine => Anthranilate. L-Kynurenine + H2O <=> Anthranilate + L-Alanine (R00987, EC 3.7.1.3). Catalysed by kynureninase: KYNU.
* L-Kynurenine => 4-(2-Aminophenyl)-2,4-dioxobutanoate. L-Kynurenine + 2-Oxoglutarate <=> 4-(2-Aminophenyl)-2,4-dioxobutanoate + L-Glutamate (R01956, EC 2.6.1.7). Catalysed by kynurenine---oxoglutarate transaminase / cysteine-S-conjugate beta-lyase / glutamine---phenylpyruvate transaminase: KYAT1 (102537136), KYAT3 (102543857); kynurenine/2-aminoadipate aminotransferase: AADAT (102535800).
* 3-Hydroxy-L-kynurenine => 4-(2-Amino-3-hydroxyphenyl)-2,4-dioxobutanoate. 3-Hydroxy-L-kynurenine + 2-Oxoglutarate <=> 4-(2-Amino-3-hydroxyphenyl)-2,4-dioxobutanoate + L-Glutamate (R04171, EC 2.6.1.7). Catalysed by kynurenine---oxoglutarate transaminase / cysteine-S-conjugate beta-lyase / glutamine---phenylpyruvate transaminase: KYAT1, KYAT3; kynurenine/2-aminoadipate aminotransferase: AADAT.
* 3-Hydroxykynurenamine => 4,8-Dihydroxyquinoline. 3-Hydroxykynurenamine + Oxygen <=> 4,8-Dihydroxyquinoline + Ammonia + Hydrogen peroxide (R04907, EC 1.4.3.4). Catalysed by monoamine oxidase: MAOA (102543584), MAOB (102543830).
* 2-Oxoadipate => Glutaryl-CoA. 2-Oxoadipate + CoA + NAD+ <=> Glutaryl-CoA + CO2 + NADH + H+ (R01933, EC 1.2.1.-). Catalysed by dihydrolipoyl dehydrogenase: DLD (102536296); 2-oxoglutarate dehydrogenase E2 component (dihydrolipoamide succinyltransferase): DLST (102530724); 2-oxoadipate dehydrogenase E1 component: DHTKD1 (102527317).
* Glutaryl-CoA => Crotonoyl-CoA. Glutaryl-CoA + Electron-transferring flavoprotein <=> Crotonoyl-CoA + Reduced electron-transferring flavoprotein + CO2 (R02488, EC 1.3.8.6). Catalysed by glutaryl-CoA dehydrogenase: GCDH (102541216).
* Crotonoyl-CoA => (S)-3-Hydroxybutanoyl-CoA. (S)-3-Hydroxybutanoyl-CoA <=> Crotonoyl-CoA + H2O (R03026, EC 4.2.1.17). Catalysed by enoyl-CoA hydratase: ECHS1 (102545214); enoyl-CoA hydratase / 3-hydroxyacyl-CoA dehydrogenase / 3,2-trans-enoyl-CoA isomerase: EHHADH (102535563); enoyl-CoA hydratase / long-chain 3-hydroxyacyl-CoA dehydrogenase: HADHA (102539775).
* (S)-3-Hydroxybutanoyl-CoA => Acetoacetyl-CoA. (S)-3-Hydroxybutanoyl-CoA + NAD+ <=> Acetoacetyl-CoA + NADH + H+ (R01975, EC 1.1.1.35). Catalysed by 3-hydroxyacyl-CoA dehydrogenase: HADH (102541653); enoyl-CoA hydratase / 3-hydroxyacyl-CoA dehydrogenase / 3,2-trans-enoyl-CoA isomerase: EHHADH.
* Acetoacetyl-CoA => Acetyl-CoA. 2 Acetyl-CoA <=> CoA + Acetoacetyl-CoA (R00238, EC 2.3.1.9). Catalysed by acetyl-CoA C-acetyltransferase: ACAT1 (102528228), ACAT2 (102542741).
* 5-Hydroxy-L-tryptophan => 5-Hydroxy-N-formylkynurenine. 5-Hydroxy-L-tryptophan + Oxygen <=> 5-Hydroxy-N-formylkynurenine (R02702, EC 1.13.11.52). Catalysed by indoleamine 2,3-dioxygenase: IDO2, IDO1.
* 5-Hydroxy-N-formylkynurenine => 5-Hydroxykynurenine. 5-Hydroxy-N-formylkynurenine + H2O <=> 5-Hydroxykynurenine + Formate (R04911, EC 3.5.1.9). Catalysed by arylformamidase: AFMID.
* 5-Hydroxykynurenine => 5-Hydroxykynurenamine. 5-Hydroxykynurenamine + CO2 <=> 5-Hydroxykynurenine (R04909, EC 4.1.1.28). Catalysed by aromatic-L-amino-acid/L-tryptophan decarboxylase: DDC.
* 5-Hydroxykynurenamine => 4,6-Dihydroxyquinoline. 5-Hydroxykynurenamine + H2O + Oxygen <=> 4,6-Dihydroxyquinoline + Ammonia + Hydrogen peroxide + H2O (R04908, EC 1.4.3.4). Catalysed by monoamine oxidase: MAOA, MAOB.
* Serotonin => 5-Hydroxyindoleacetaldehyde. Serotonin + H2O + Oxygen <=> 5-Hydroxyindoleacetaldehyde + Ammonia + Hydrogen peroxide (R02908, EC 1.4.3.4). Catalysed by monoamine oxidase: MAOA, MAOB.
* 5-Hydroxyindoleacetaldehyde => 5-Hydroxyindoleacetate. 5-Hydroxyindoleacetaldehyde + NAD+ + H2O <=> 5-Hydroxyindoleacetate + H+ + NADH (R04903, EC 1.2.1.3). Catalysed by aldehyde dehydrogenase (NAD+): ALDH2, ALDH3A2, ALDH1B1; aldehyde dehydrogenase family 9 member A1: ALDH9A1; aldehyde dehydrogenase family 7 member A1: ALDH7A1.
* 5-Hydroxyindoleacetate => 5-Methoxyindoleacetate. S-Adenosyl-L-methionine + 5-Hydroxyindoleacetate <=> S-Adenosyl-L-homocysteine + 5-Methoxyindoleacetate (R04905, EC 2.1.1.4). Catalysed by acetylserotonin O-methyltransferase: ASMT.
* 5-Hydroxyindoleacetaldehyde => 5-Hydroxyindoleacetate. 5-Hydroxyindoleacetaldehyde + Oxygen + H2O <=> 5-Hydroxyindoleacetate + Hydrogen peroxide (R04904, EC 1.2.3.1). Catalysed by aldehyde oxidase: 102539001, 102539248, AOX1 (102539743).
* Serotonin => Formyl-5-hydroxykynurenamine. Serotonin + Oxygen <=> Formyl-5-hydroxykynurenamine (R02909, EC 1.13.11.52). Catalysed by indoleamine 2,3-dioxygenase: IDO2, IDO1.
* Serotonin => N-Methylserotonin. S-Adenosyl-L-methionine + Serotonin <=> S-Adenosyl-L-homocysteine + N-Methylserotonin (R02910, EC 2.1.1.49). Catalysed by methyltransferase: INMT (102537199).
* Melatonin => Formyl-N-acetyl-5-methoxykynurenamine. Melatonin + Oxygen <=> Formyl-N-acetyl-5-methoxykynurenamine (R03628, EC 1.13.11.52). Catalysed by indoleamine 2,3-dioxygenase: IDO2, IDO1.
* Melatonin => 6-Hydroxymelatonin. Melatonin + [Reduced NADPH---hemoprotein reductase] + Oxygen <=> 6-Hydroxymelatonin + [Oxidized NADPH---hemoprotein reductase] + H2O (R03629, EC 1.14.14.1). Catalysed by cytochrome P450 family 1 subfamily A1: CYP1A1 (102530468); cytochrome P450 family 1 subfamily A2: CYP1A2 (102530734); cytochrome P450 family 1 subfamily B1: CYP1B1 (102527799).
* Tryptamine => Indole-3-acetaldehyde. Tryptamine + H2O + Oxygen <=> Indole-3-acetaldehyde + Ammonia + Hydrogen peroxide (R02173, EC 1.4.3.22, 1.4.3.4). Catalysed by monoamine oxidase: MAOA, MAOB; diamine oxidase: AOC1 (102536442).
* Tryptamine => N-Methyltryptamine. S-Adenosyl-L-methionine + Tryptamine <=> S-Adenosyl-L-homocysteine + N-Methyltryptamine (R02174, EC 2.1.1.49). Catalysed by methyltransferase: INMT.

## Modules complete in this genome
* Melatonin biosynthesis, animals, tryptophan => serotonin => melatonin (M00037)
* Tryptophan metabolism, tryptophan => kynurenine => 2-aminomuconate (M00038)
* NAD biosynthesis, tryptophan => quinolinate => NAD (M00912)
